Organism: Candidatus Tachikawaea gelatinosa UwTKB, genome GCF_000828815.1 (Gammaproteobacteria); 6 of 8 orthologous groups of one pathway present.

- UbiE, Ubiquinone/menaquinone biosynthesis C-methylase UbiE/MenG (COG2226): TGUWTKB_RS02000 (WP_041063065.1, 251 aa)
- BioF, 7-keto-8-aminopelargonate synthetase (COG0156; EC 2.3.1.47): TGUWTKB_RS01995 (WP_041063062.1, 384 aa)
- BioA, Adenosylmethionine-8-amino-7-oxononanoate aminotransferase (COG0161; EC 2.6.1.62): TGUWTKB_RS01985 (WP_041063060.1, 431 aa)
- BioD, Dethiobiotin synthetase (COG0132; EC 6.3.3.3): TGUWTKB_RS02005 (WP_041063067.1, 226 aa)
- BioB, Biotin synthase (COG0502; EC 2.8.1.6): TGUWTKB_RS01990 (WP_052459554.1, 326 aa)
- BirA2, Biotin-protein ligase (COG0340; EC 6.3.4.15): TGUWTKB_RS03385 (WP_082018166.1, 241 aa)
Not found in this genome: CypX (COG2124), BioW (COG1424)

Pathway or system: Biotin biosynthesis.
